L-leucine biosynthesis in Natronolimnobius baerhuensis

Class: Amino-acid biosynthesis. Proteins placed by automatic annotation (unreviewed entries).

Sub-pathway: L-leucine from 3-methyl-2-oxobutanoate
Step 2 of 4: 3-isopropylmalate dehydratase (EC 4.2.1.33). Genes: leuC (B2G88_03345, A0A202ECA1), B2G88_03340 (A0A202ECY4)
  (2R,3S)-3-isopropylmalate = (2S)-2-isopropylmalate [RHEA:32287]
Step 4 of 4: branched-chain-amino-acid transaminase (EC 2.6.1.42). Genes: ilvE (B2G88_01455, A0A202EBG8)
  L-isoleucine + 2-oxoglutarate = (S)-3-methyl-2-oxopentanoate + L-glutamate [RHEA:24801]
  L-leucine + 2-oxoglutarate = 4-methyl-2-oxopentanoate + L-glutamate [RHEA:18321]
  L-valine + 2-oxoglutarate = 3-methyl-2-oxobutanoate + L-glutamate [RHEA:24813]
